Organism: Daucus carota
Source: MapMan bin assignment (PLAZA 5.0)

Genes assigned to this bin (3):
- DCAR_015727
- DCAR_025000
- DCAR_029570

MapMan bin: Chromatin organisation > post-translational histone modification > PRC1 bifunctional histone ubiquitination and methylation reader complex > core components > modification reader component LHP1
Identifier: 12.3.6.1.4
Parent bin: Chromatin organisation > post-translational histone modification > PRC1 bifunctional histone ubiquitination and methylation reader complex > core components
